Ubiquinone biosynthesis in Sphingomonas rhizophila

Class: Cofactor biosynthesis. Proteins placed by automatic annotation (unreviewed entries).

Member: 4-hydroxybenzoate polyprenyltransferase (EC 2.5.1.39). Genes: ubiA (H9L12_09260, A0A7G9S9H5)
  all-trans-octaprenyl diphosphate + 4-hydroxybenzoate = 4-hydroxy-3-(all-trans-octaprenyl)benzoate + diphosphate [RHEA:27782]
Member: 2-methoxy-6-polyprenyl-1,4-benzoquinol methylase (EC 2.1.1.201); demethylmenaquinone methyltransferase (EC 2.1.1.163). Genes: ubiE (H9L12_06140, A0A7G9SDY4)
  a 2-methoxy-6-(all-trans-polyprenyl)benzene-1,4-diol + S-adenosyl-L-methionine = a 5-methoxy-2-methyl-3-(all-trans-polyprenyl)benzene-1,4-diol + S-adenosyl-L-homocysteine + H(+) [RHEA:28286]
  a 2-demethylmenaquinol + S-adenosyl-L-methionine = a menaquinol + S-adenosyl-L-homocysteine + H(+) [RHEA:42640]
Member: 3-demethylubiquinol 3-O-methyltransferase (EC 2.1.1.64); 2-polyprenyl-6-hydroxyphenol methylase (EC 2.1.1.222). Genes: ubiG (H9L12_09520, A0A7G9S9L5)
  a 3-demethylubiquinol + S-adenosyl-L-methionine = a ubiquinol + S-adenosyl-L-homocysteine + H(+) [RHEA:44380]
  a 3-(all-trans-polyprenyl)benzene-1,2-diol + S-adenosyl-L-methionine = a 2-methoxy-6-(all-trans-polyprenyl)phenol + S-adenosyl-L-homocysteine + H(+) [RHEA:31411]
Member: 3-demethoxyubiquinol 3-hydroxylase (EC 1.14.99.60). Genes: coq7 (H9L12_09605, A0A7G9S9M9)
  a 5-methoxy-2-methyl-3-(all-trans-polyprenyl)benzene-1,4-diol + AH2 + O2 = a 3-demethylubiquinol + A + H2O [RHEA:50908]
Other members. Genes: H9L12_11560 (A0A7G9SAI1)
